Organism: Sorghum bicolor
Source: MapMan bin assignment (PLAZA 5.0)

Genes assigned to this bin (12):
LOC8062279, LOC8062277, LOC8064702, LOC8077711, LOC8079169, LOC8069671, LOC8068424, LOC8076401, LOC8077710, LOC110430024, LOC8070049, LOC8057758

MapMan bin: RNA biosynthesis > transcriptional regulation > NF-Y transcription factor complex > component NF-YB
Identifier: 15.5.49.2
Parent bin: RNA biosynthesis > transcriptional regulation > NF-Y transcription factor complex
